MapMan bin: Coenzyme metabolism > tetrapyrrol biosynthesis > protoporphyrin IX formation > protoporphyrinogen IX oxidase
Species: Oryza alta
Database: MapMan bin assignment (PLAZA 5.0)
Identifier: 7.12.4.3
Parent bin: Coenzyme metabolism > tetrapyrrol biosynthesis > protoporphyrin IX formation

Genes assigned to this bin (2):
- GWHGAZTO054545
- GWHGAZTO002085
